# Nitrotoluene degradation - Rhodocytophaga rosea
KEGG pathway rhoz00633
Organism: Rhodocytophaga rosea (Prokaryotes > Bacteria > Bacteroidota > Rhodocytophaga)
The steps and any description are KEGG's general ones. This genome's genes are matched to them by orthology.
Class: Metabolism > Xenobiotics biodegradation and metabolism

Reactions:
  Trinitrotoluene => 4-Hydroxylamino-2,6-dinitrotoluene. Trinitrotoluene + 2 NADPH + 2 H+ <=> 4-Hydroxylamino-2,6-dinitrotoluene + 2 NADP+ + H2O (R08014, EC 1.-.-.-). Catalysed by N-ethylmaleimide reductase: GXP67_06340.
  Trinitrotoluene => 4-Hydroxylamino-2,6-dinitrotoluene. Trinitrotoluene + 2 NADH + 2 H+ <=> 4-Hydroxylamino-2,6-dinitrotoluene + 2 NAD+ + H2O (R08017, EC 1.-.-.-). Catalysed by N-ethylmaleimide reductase: GXP67_06340.
  Trinitrotoluene => 2-Hydroxylamino-4,6-dinitrotoluene. Trinitrotoluene + 2 NADH + 2 H+ <=> 2-Hydroxylamino-4,6-dinitrotoluene + 2 NAD+ + H2O (R08042, EC 1.-.-.-). Catalysed by N-ethylmaleimide reductase: GXP67_06340.
